# Biosynthesis of vancomycin group antibiotics - Actinomadura graeca
KEGG pathway agra01055
Organism: Actinomadura graeca (Prokaryotes > Bacteria > Actinomycetota > Actinomadura)
Genes are placed on KEGG's reference pathway by orthology. The organism may not use every step.
Only part of this genome's gene assignments is listed here.
Class: Metabolism > Metabolism of terpenoids and polyketides

Reactions:
dTDP-glucose => dTDP-4-oxo-6-deoxy-D-glucose. dTDP-glucose <=> dTDP-4-oxo-6-deoxy-D-glucose + H2O (R06513, EC 4.2.1.46). Catalysed by dTDP-glucose 4,6-dehydratase: AGRA3207_000034.
Malonyl-CoA => 3,5-Dihydroxyphenylacetyl-CoA. 4 Malonyl-CoA <=> 3,5-Dihydroxyphenylacetyl-CoA + 3 CoA + 4 CO2 + H2O (R06625, EC 2.3.1.246). Catalysed by 3,5-dihydroxyphenylacetyl-CoA synthase: AGRA3207_002330.
3,5-Dihydroxyphenylglyoxylate => 3,5-Dihydroxy-phenylglycine. 3,5-Dihydroxy-phenylglycine + 2-Oxoglutarate <=> 3,5-Dihydroxyphenylglyoxylate + L-Glutamate (R06634, EC 2.6.1.103). Catalysed by (S)-3,5-dihydroxyphenylglycine transaminase: AGRA3207_002323.
L-Tyrosine + 4-Hydroxyphenylglyoxylate => 3-(4-Hydroxyphenyl)pyruvate + L-4-Hydroxyphenylglycine. 4-Hydroxyphenylglyoxylate + L-Tyrosine <=> L-4-Hydroxyphenylglycine + 3-(4-Hydroxyphenyl)pyruvate (R06626, EC 2.6.1.103). Catalysed by (S)-3,5-dihydroxyphenylglycine transaminase: AGRA3207_002323.
3-(4-Hydroxyphenyl)pyruvate => (S)-4-Hydroxymandelate. 3-(4-Hydroxyphenyl)pyruvate + Oxygen <=> (S)-4-Hydroxymandelate + CO2 (R06632, EC 1.13.11.46). Catalysed by 4-hydroxymandelate synthase: AGRA3207_007458.
